Organism: Treponema succinifaciens DSM 2489. Proteins placed by automatic annotation (unreviewed entries).

Member: phosphoenolpyruvate carboxykinase (GTP) (EC 4.1.1.32). Genes: pckG (Tresu_2076, F2NTF7)
  oxaloacetate + GTP = phosphoenolpyruvate + GDP + CO2 [RHEA:10388]
Member: glucose-6-phosphate isomerase (EC 5.3.1.9). Genes: pgi (Tresu_0984, F2NUS3)
  alpha-D-glucose 6-phosphate = beta-D-fructose 6-phosphate [RHEA:11816]
Member: triose-phosphate isomerase (EC 5.3.1.1). Genes: tpiA (Tresu_0969, F2NUQ8)
  D-glyceraldehyde 3-phosphate = dihydroxyacetone phosphate [RHEA:18585]

Pathway: gluconeogenesis (carbohydrate biosynthesis) in Treponema succinifaciens DSM 2489.
